Protoporphyrin-IX biosynthesis in Geopseudomonas guangdongensis

Class: Porphyrin-containing compound metabolism. Proteins placed by automatic annotation (unreviewed entries).

Sub-pathway: 5-aminolevulinate from L-glutamyl-tRNA(Glu)
Step 1 of 2: glutamyl-tRNA reductase (EC 1.2.1.70). Genes: hemA (SAMN05216580_1527, A0A1H2G108)
  (S)-4-amino-5-oxopentanoate + tRNA(Glu) + NADP(+) = L-glutamyl-tRNA(Glu) + NADPH + H(+) [RHEA:12344]
Step 2 of 2: glutamate-1-semialdehyde 2,1-aminomutase (EC 5.4.3.8). Genes: hemL (SAMN05216580_0280, A0A1H2E476)
  (S)-4-amino-5-oxopentanoate = 5-aminolevulinate [RHEA:14265]

Sub-pathway: coproporphyrinogen-III from 5-aminolevulinate
Step 1 of 4: porphobilinogen synthase (EC 4.2.1.24). Genes: SAMN05216580_1218 (A0A1H2FHL8)
  2 5-aminolevulinate = porphobilinogen + 2 H2O + H(+) [RHEA:24064]
Step 2 of 4: hydroxymethylbilane synthase (EC 2.5.1.61). Genes: hemC (SAMN05216580_1199, A0A1H2FGA0)
  4 porphobilinogen + H2O = hydroxymethylbilane + 4 NH4(+) [RHEA:13185]
Step 3 of 4: uroporphyrinogen-III synthase (EC 4.2.1.75). Genes: SAMN05216580_1200 (A0A1H2FGC4)
  hydroxymethylbilane = uroporphyrinogen III + H2O [RHEA:18965]
Step 4 of 4: uroporphyrinogen decarboxylase (EC 4.1.1.37). Genes: hemE (SAMN05216580_1607, A0A1H2G5P5)
  uroporphyrinogen III + 4 H(+) = coproporphyrinogen III + 4 CO2 [RHEA:19865]

Sub-pathway: protoporphyrinogen-IX from coproporphyrinogen-III (AdoMet route)
Step 1 of 1: coproporphyrinogen dehydrogenase (EC 1.3.98.3). Genes: SAMN05216580_2384 (A0A1H2HLN2)
  coproporphyrinogen III + 2 S-adenosyl-L-methionine = protoporphyrinogen IX + 2 5'-deoxyadenosine + 2 L-methionine + 2 CO2 [RHEA:15425]

Sub-pathway: protoporphyrinogen-IX from coproporphyrinogen-III (O2 route)
Step 1 of 1: coproporphyrinogen oxidase (EC 1.3.3.3). Genes: hemF (SAMN05216580_1122, A0A1H2FAS2)
  coproporphyrinogen III + O2 + 2 H(+) = protoporphyrinogen IX + 2 CO2 + 2 H2O [RHEA:18257]

Sub-pathway: protoporphyrin-IX from protoporphyrinogen-IX
Step 1 of 1. Genes: SAMN05216580_1277 (A0A1H2FLD7)
  protoporphyrinogen IX + 3 A = protoporphyrin IX + 3 AH2 [RHEA:62000]
